EMBL GEMs Alteribacillus iranensis DSM 23995: genome-scale metabolic model of Alteribacillus iranensis DSM 23995
Built automatically with CarveMe from the RefSeq genome (Machado et al. 2018, PMID 30192979).

The model has 1384 reactions, 1022 metabolites and 729 genes. Metabolites by compartment: cytosol 747, extracellular space 145, periplasm 130.
The model file names no subsystems; reactions are grouped by the subsystem or pathway that their identifiers have in BiGG, VMH, KEGG or MetaCyc, so a group may be only a fragment of its pathway.

Subsystems (reactions, genes):
- Exchange and demand reactions: 147, 0
- Cofactor and Prosthetic Group Biosynthesis: 108, 107
- Cell Envelope Biosynthesis: 93, 30
- Transport, Inner Membrane: 88, 40
- Glycerophospholipid metabolism: 81, 11
- Nucleotide Salvage Pathway: 81, 44
- Transport: 75, 68
- Alternate Carbon Metabolism: 64, 47
- Transport, Outer Membrane Porin: 56, 2
- Membrane Lipid Metabolism: 39, 22
- Arginine and proline metabolism: 37, 36
- Transport, extracellular: 37, 30
- Inorganic Ion Transport and Metabolism: 23, 14
- Valine, leucine, and isoleucine metabolism: 20, 24
- Amino acids and related molecules: 20, 17
- Reactions with no subsystem: 20, 18
- Tyrosine, Tryptophan, and Phenylalanine Metabolism: 20, 25
- Purine and Pyrimidine Biosynthesis: 19, 19
- Glycolysis / Gluconeogenesis: 17, 21
- Methionine Metabolism: 16, 9
- Citric Acid Cycle: 13, 20
- Threonine and Lysine Metabolism: 13, 16
- Transport, Outer Membrane: 11, 2
- Cysteine Metabolism: 11, 14
- Oxidative Phosphorylation: 11, 15
- Membrane Metabolism: 10, 1
- Murein Recycling: 9, 5
- Carbohydrates and related molecules: 9, 9
- Nitrogen metabolism: 8, 4
- Folate Metabolism: 8, 8
- Glycine and Serine Metabolism: 8, 10
- Murein Biosynthesis: 8, 4
- Pyruvate metabolism: 7, 7
- Alanine and Aspartate Metabolism: 7, 7
- Histidine metabolism: 7, 7
- Valine, leucine and isoleucine degradation: 7, 9
- Nucleotides and nucleic acids: 7, 5
- 4 hydroxyphenylacetate catabolism: 6, 6
- Lipids: 6, 6
- Lysine metabolism: 6, 4
- Pentose phosphate pathway: 6, 5
- Anaplerotic Reactions: 6, 8
- NAD Metabolism: 6, 4
- Vitamins and Cofactor Biosynthesis: 5, 3
- Coenzymes and prosthetic groups: 5, 5
- Sulfur metabolism: 5, 2
- Aromatic Compounds Degradation, Toluene Pathway: 4, 4
- Methylglyoxal Metabolism: 4, 7
- Membrane bioenergetics: 4, 10
- Fatty Acid Metabolism: 4, 0
- Phosphate and sulfur: 4, 3
- Glutamate metabolism: 4, 6
- Glyoxylate and dicarboxylate metabolism: 4, 5
- Glycolysis: 3, 1
- Fatty Acid Degradation: 3, 5
- Nucleotide Metabolism: 3, 3
- Nucleotides: 3, 3
- Amino Acid Metabolism: 3, 4
- Other Amino Acid Metabolism: 3, 3
- Pyrimidine catabolism: 3, 2
- Fatty acid activation: 3, 1
- Galactose metabolism: 3, 0
- Glyoxylate Metabolism: 3, 2
- TCA cycle: 3, 6
- Propanoate metabolism: 2, 4
- Glycerolipid metabolism: 2, 4
- Purine metabolism: 2, 2
- Glycine, serine and threonine metabolism: 2, 4
- Aromatic Compound degradation: 2, 1
- Putative Transporters: 2, 1
- Pyrimidine metabolism: 2, 2
- Folate biosynthesis: 2, 2
- Riboflavin metabolism: 2, 2
- Energy Metabolism: 2, 0
- Tyrosine metabolism: 2, 4
- Channel-type facilitator: 2, 7
- Biomass and maintenance functions: 2, 3
- Gluconeogenesis: 2, 0
- Ubiquinone and other terpenoid-quinone biosynthesis: 1, 1
- Benzoate degradation: 1, 2
- Urea cycle and metabolism of amino groups: 1, 1
- Alternate Carbon, Butanediol Metabolism: 1, 3
- Purine metabolism (De novo): 1, 2
- Stickland Reaction: 1, 1
- Redox Metabolism: 1, 2
- beta-Alanine metabolism: 1, 0
- Alternate Carbon and Nitrogen source, Amines and Polyamines Metabolism: 1, 2
- Fatty acid synthesis: 1, 0
- Methane metabolism: 1, 2
- Respiratory chain: 1, 0
- One carbon pool by folate: 1, 2
- Butanoate metabolism: 1, 1
- Terpenoid backbone biosynthesis: 1, 2
- Inositol phosphate metabolism: 1, 0
- 1 2 Propanediol Catabolism: 1, 1
- Inositol Metabolism: 1, 1
- Nicotinate and nicotinamide metabolism: 1, 1
- Other: 1, 0
- Central Metabolism: 1, 2
- Glutathione metabolism: 1, 2
- Vitamin B6 metabolism: 1, 1
- Oxidoreduction of electron transfer metabolites: 1, 1
- SUCC transport: 1, 1
- SUC transport: 1, 0
- Cofactor and Prosthetic Group Metabolism: 1, 4
- Thiamine metabolism: 1, 2
- Tryptophan metabolism: 1, 2

Biomass reaction Biomass reaction: 0.000215957 10-Formyltetrahydrofolate + 0.497466 L-Alanine + 0.000215957 S-Adenosyl-L-methionine + 0.286451 L-Arginine + 0.233442 L-Asparagine + 0.233442 L-Aspartate + 52.4155 ATP + 0.00504062 Calcium + 0.00504062 Chloride + 0.000557809 Coenzyme A + 9.68419e-05 Co2+ + 0.129292 CTP + 0.000686609 Cu2+ + 0.0886878 L-Cysteine + 0.0253397 DATP + 0.0261638 DCTP + 0.0261638 DGTP + 0.0253397 DTTP + 0.000215957 Flavin adenine dinucleotide oxidized + 0.00650293 Fe2+ + 0.00756142 Fe3+ + 0.254849 L-Glutamine + 0.254849 L-Glutamate + 0.59329 Glycine + 0.208303 GTP + 47.0666 H2O + 0.0917461 L-Histidine + 0.281354 L-Isoleucine + 0.189029 Potassium + 0.436303 L-Leucine + 0.332324 L-Lysine + 0.148832 L-Methionine + 0.00840103 Magnesium + 0.000215957 5,10-Methylenetetrahydrofolate + 0.000669178 Mn2+ + 9.68419e-05 Menaquinol 8 + 0.00177318 Nicotinamide adenine dinucleotide + 0.000432883 Nicotinamide adenine dinucleotide phosphate + 0.179414 L-Phenylalanine + 0.214074 L-Proline + 0.000215957 Pyridoxal 5'-phosphate + 0.000215957 Riboflavin + 0.208977 L-Serine + 0.004201 Sulfate + 0.000215957 5,6,7,8-Tetrahydrofolate + 0.000215957 Thiamine diphosphate + 0.245675 L-Threonine + 0.0550478 L-Tryptophan + 0.133541 L-Tyrosine + 0.0968419 Undecaprenyl-diphospho-N-acetylmuramoyl-(N-acetylglucosamine)-L-ala-D-glu-meso-2,6-diaminopimeloyl-D-ala-D-ala + 0.139553 UTP + 0.409798 L-Valine + 0.000330231 Zinc => 52.2462 ADP + 52.2462 H+ + 52.242 Phosphate + 0.749462 Diphosphate